Organism: Bradyrhizobium canariense. Proteins placed by automatic annotation (unreviewed entries).

Sub-pathway: isopentenyl diphosphate from 1-deoxy-D-xylulose 5-phosphate
Step 1 of 6: 1-deoxy-D-xylulose-5-phosphate reductoisomerase (EC 1.1.1.267). Genes: dxr (SAMN05444158_1117, A0A1H1PR67)
  2-C-methyl-D-erythritol 4-phosphate + NADP(+) = 1-deoxy-D-xylulose 5-phosphate + NADPH + H(+) [RHEA:13717]
Step 3 of 6: 4-(cytidine 5'-diphospho)-2-C-methyl-D-erythritol kinase (EC 2.7.1.148). Genes: ispE (SAMN05444158_6743, A0A1H2B2Z5)
  4-CDP-2-C-methyl-D-erythritol + ATP = 4-CDP-2-C-methyl-D-erythritol 2-phosphate + ADP + H(+) [RHEA:18437]
Step 4 of 6: 2-C-methyl-D-erythritol 2,4-cyclodiphosphate synthase (EC 4.6.1.12); 2-C-methyl-D-erythritol 4-phosphate cytidylyltransferase (EC 2.7.7.60). Genes: ispDF (SAMN05444158_1435, A0A1H1QK49)
  4-CDP-2-C-methyl-D-erythritol 2-phosphate = 2-C-methyl-D-erythritol 2,4-cyclic diphosphate + CMP [RHEA:23864]
  2-C-methyl-D-erythritol 4-phosphate + CTP + H(+) = 4-CDP-2-C-methyl-D-erythritol + diphosphate [RHEA:13429]
Step 5 of 6: (E)-4-hydroxy-3-methylbut-2-enyl-diphosphate synthase (flavodoxin) (EC 1.17.7.3). Genes: ispG (SAMN05444158_5451, A0A1H1ZIU2)
  (2E)-4-hydroxy-3-methylbut-2-enyl diphosphate + oxidized [flavodoxin] + H2O + 2 H(+) = 2-C-methyl-D-erythritol 2,4-cyclic diphosphate + reduced [flavodoxin] [RHEA:43604]
Step 6 of 6: 4-hydroxy-3-methylbut-2-enyl diphosphate reductase (EC 1.17.7.4). Genes: ispH (SAMN05444158_2599, A0A1H1TLR7), ispH (SAMN05444158_4486, A0A1H1XV82)
  isopentenyl diphosphate + 2 oxidized [2Fe-2S]-[ferredoxin] + H2O = (2E)-4-hydroxy-3-methylbut-2-enyl diphosphate + 2 reduced [2Fe-2S]-[ferredoxin] + 2 H(+) [RHEA:24488]
  dimethylallyl diphosphate + 2 oxidized [2Fe-2S]-[ferredoxin] + H2O = (2E)-4-hydroxy-3-methylbut-2-enyl diphosphate + 2 reduced [2Fe-2S]-[ferredoxin] + 2 H(+) [RHEA:24825]

Pathway: isopentenyl diphosphate biosynthesis via DXP pathway (isoprenoid biosynthesis) in Bradyrhizobium canariense.
